Gut microbiome atlas model msp_0418: Pyrimidine metabolism
Organism: unclassified Gemmiger (metagenomic species pangenome msp_0418)
51 reactions.
The model file names no subsystems; reactions are grouped by the subsystem or pathway that their identifiers have in BiGG, VMH, KEGG or MetaCyc, so a group may be only a fragment of its pathway.

1. UDPglucose pyrophosphohydrolase (rxn00212), EC 3.6.1.8, 3.6.1.9, 3.6.1.45
   H2O + UDP-glucose => Glucose-1-phosphate + UMP  (cytosol)

2. ATP:nucleoside-phosphate phosphotransferase (rxn00119), EC 2.7.4.4, 2.7.4.14, 2.7.4.22, 2.7.4.-
   ATP + UMP <=> ADP + UDP  (cytosol)

3. Uridine 5'-monophosphate phosphohydrolase (rxn00708), EC 3.1.3.5, 3.1.3.5
   H2O + UMP => Phosphate + H+ + Uridine  (cytosol)

4. ATP:uridine 5'-phosphotransferase (rxn00709), EC 2.7.1.48
   ATP + Uridine => ADP + UMP  (cytosol)

5. Orotidine-5'-phosphate carboxy-lyase (rxn00710), EC 4.1.1.23
   H+ + Orotidylic acid <=> CO2 + UMP  (cytosol)

6. UTP:uridine 5'-phosphotransferase (rxn00712), EC 2.7.1.48
   UTP + Uridine => UDP + UMP  (cytosol)

7. GTP:uridine 5'-phosphotransferase (rxn00713), EC 2.7.1.48
   GTP + Uridine => GDP + UMP  (cytosol)

8. ITP:uridine 5'-phosphotransferase (rxn00715), EC 2.7.1.48
   ITP + Uridine => IDP + UMP  (cytosol)

9. Uridine:orthophosphate ribosyltransferase (rxn01366), EC 2.4.2.2, 2.4.2.3
   Phosphate + H+ + Uridine <=> Uracil + Ribose 1-phosphate  (cytosol)

10. UMP:pyrophosphate phosphoribosyltransferase (rxn00711), EC 2.4.2.9
   Uracil + PRPP => PPi + UMP  (cytosol)

11. 5,6-Dihydrouracil:NAD+ oxidoreductase (rxn00719), EC 1.3.1.1
   NADH + H+ + Uracil => NAD + Hydrouracil  (cytosol)

12. 5,6-Dihydrouracil amidohydrolase (rxn01626), EC 3.5.2.2
   H2O + Hydrouracil => H+ + 3-Ureidopropanoate  (cytosol)

13. Uracil hydro-lyase (adding D-ribose 5-phosphate) (rxn00776), EC 4.2.1.70
   Uracil + ribose-5-phosphate => H2O + Pseudouridine 5'-phosphate  (cytosol)

14. deoxyuridine:orthophosphate 2-deoxy-D-ribosyltransferase (rxn01799), EC 2.4.2.1, 2.4.2.4, 2.4.2.23, 2.4.2.2
   Phosphate + H+ + Deoxyuridine <=> Uracil + deoxyribose-1-phosphate  (cytosol)

15. Thymidine:orthophosphate deoxyribosyltransferase (rxn01146), EC 2.4.2.4
   Phosphate + H+ + Thymidine <=> Thymine + deoxyribose-1-phosphate  (cytosol)

16. 5,6-Dihydrothymine:NAD+ oxidoreductase (rxn01027), EC 1.3.1.1
   NADH + H+ + Thymine => NAD + Dihydrothymine  (cytosol)

17. 5,6-Dihydrothymine amidohydrolase (rxn02190), EC 3.5.2.2
   H2O + Dihydrothymine => H+ + 3-Ureidoisobutyrate  (cytosol)

18. Cytidine:orthophosphate alpha-D-ribosyltransferase (rxn01648), EC 2.4.2.2
   Phosphate + H+ + Cytidine <=> Cytosine + Ribose 1-phosphate  (cytosol)

19. Cytidine-5'-monophosphate phosphoribo(deoxyribo)hydrolase (rxn00362), EC 3.2.2.10
   H2O + CMP <=> ribose-5-phosphate + Cytosine  (cytosol)

20. dGTP:uridine 5'-phosphotransferase (rxn01370), EC 2.7.1.48
   dGTP + Uridine => UMP + dGDP  (cytosol)

21. dUTP:uridine 5'-phosphotransferase (rxn01679), EC 2.7.1.48
   Uridine + dUTP => UMP + dUDP  (cytosol)

22. ATP:dTMP phosphotransferase (rxn01517), EC 2.7.4.4, 2.7.4.9
   ATP + dUMP <=> ADP + dUDP  (cytosol)

23. Cytidine-5'-monophosphate phosphohydrolase (rxn00363), EC 3.1.3.5, 3.1.3.5
   H2O + CMP => Phosphate + H+ + Cytidine  (cytosol)

24. ATP:cytidine 5'-phosphotransferase (rxn00365), EC 2.7.1.48
   ATP + Cytidine => ADP + CMP  (cytosol)

25. UTP:cytidine 5'-phosphotransferase (rxn00368), EC 2.7.1.48
   UTP + Cytidine => UDP + CMP  (cytosol)

26. GTP:cytidine 5'-phosphotransferase (rxn00369), EC 2.7.1.48
   GTP + Cytidine => GDP + CMP  (cytosol)

27. ITP:cytidine 5'-phosphotransferase (rxn00707), EC 2.7.1.48
   ITP + Cytidine => CMP + IDP  (cytosol)

28. Cytidine aminohydrolase (rxn01368), EC 3.5.4.5
   H2O + H+ + Cytidine => NH3 + Uridine  (cytosol)

29. dGTP:cytidine 5'-phosphotransferase (rxn01510), EC 2.7.1.48
   dGTP + Cytidine => CMP + dGDP  (cytosol)

30. dUTP:cytidine 5'-phosphotransferase (rxn01706), EC 2.7.1.48
   dUTP + Cytidine => CMP + dUDP  (cytosol)

31. ATP:CMP phosphotransferase (rxn00364), EC 2.7.4.14
   ATP + CMP <=> ADP + CDP  (cytosol)

32. UTP:ammonia ligase(ADP-forming) (rxn00410), EC 6.3.4.2
   ATP + NH3 + UTP <=> ADP + Phosphate + CTP + 2 H+  (cytosol)

33. CTP pyrophosphohydrolase (rxn00367), EC 3.6.1.8
   H2O + CTP => PPi + CMP  (cytosol)

34. UTP:ammonia ligase(ADP-forming) (rxn00412), EC 6.3.4.2
   H2O + ATP + L-Glutamine + UTP => ADP + Phosphate + L-Glutamate + CTP + 2 H+  (cytosol)

35. Carbon-dioxide:L-glutamine amido-ligase (ADP-forming, (rxn00414), EC 6.3.5.5
   H2O + 2 ATP + L-Glutamine + H2CO3 => 2 ADP + Phosphate + L-Glutamate + H+ + Carbamoylphosphate  (cytosol)

36. Carbamoyl-phosphate:L-aspartate carbamoyltransferase (rxn01018), EC 2.1.3.2
   L-Aspartate + Carbamoylphosphate => Phosphate + 2 H+ + N-Carbamoyl-L-aspartate  (cytosol)

37. (S)-Dihydroorotate amidohydrolase (rxn01465), EC 3.5.2.3
   H2O + S-Dihydroorotate <=> H+ + N-Carbamoyl-L-aspartate  (cytosol)

38. Uridine triphosphate pyrophosphohydrolase (rxn00463), EC 3.6.1.8, 3.6.1.19
   H2O + UTP => PPi + UMP  (cytosol)

39. (S)-Dihydroorotate:(acceptor) oxidoreductase (rxn01361), EC 1.3.1.14, 1.3.99.11, 1.3.3.2
   NADH + H+ + Orotate => NAD + S-Dihydroorotate  (cytosol)

40. Orotidine-5'-phosphate:pyrophosphate phosphoribosyltransferase (rxn01362), EC 2.4.2.10
   PRPP + Orotate => PPi + Orotidylic acid  (cytosol)

41. ATP:dTMP phosphotransferase (rxn01513), EC 2.7.4.12, 2.7.4.9
   ATP + dTMP <=> ADP + dTDP  (cytosol)

42. Deoxycytidine aminohydrolase (rxn01800), EC 3.5.4.14, 3.5.4.5
   H2O + H+ + Deoxycytidine => NH3 + Deoxyuridine  (cytosol)

43. ATP:deoxyuridine 5'-phosphotransferase (rxn01518), EC 2.7.1.21
   ATP + Deoxyuridine => ADP + dUMP  (cytosol)

44. 5'-nucleotidase (dUMP) (rxn01521), EC 3.1.3.5, 3.1.3.5
   H2O + dUMP => Phosphate + H+ + Deoxyuridine  (cytosol)

45. ATP:pseudouridine 5'-phosphotransferase (rxn02375), EC 2.7.1.83
   ATP + Pseudouridine => ADP + Pseudouridine 5'-phosphate  (cytosol)

46. 2',3'-Cyclic UMP 3'-nucleotidohydrolase (rxn02522), EC 3.1.4.16
   H2O + 2',3'-Cyclic UMP => 3'-UMP  (cytosol)

47. Uridine 3'-monophosphate phosphohydrolase (rxn01367), EC 3.1.3.6
   H2O + 3'-UMP => Phosphate + H+ + Uridine  (cytosol)

48. 2',3'-Cyclic CMP 3'-nucleotidohydrolase (rxn02762), EC 3.1.4.16
   H2O + 2',3'-Cyclic CMP => 3'-CMP  (cytosol)

49. Cytidine 3'-phosphate phosphohydrolase (rxn01704), EC 3.1.3.6
   H2O + 3'-CMP => Phosphate + H+ + Cytidine  (cytosol)

50. Ribonucleotide reductase: UTP (rxn05236), EC 1.17.4.2
   UTP + trdrd => H2O + dUTP + trdox  (cytosol)

51. dUTP nucleotidohydrolase (rxn01519), EC 3.6.1.19, 3.6.1.23
   H2O + dUTP => PPi + dUMP  (cytosol)